Organism: Oryza sativa Japonica Group
Source: MapMan bin assignment (MapMan store resource 541)

Genes assigned to this bin (1):
- LOC4325344 (DEAD-box ATP-dependent RNA helicase 39-like)

MapMan bin: Protein biosynthesis > organelle machinery > plastidial ribosome biogenesis > rRNA maturation > 23S-rRNA maturation helicase (RH39)
Identifier: 17.6.2.1.1
Parent bin: Protein biosynthesis > organelle machinery > plastidial ribosome biogenesis > rRNA maturation
